Pentose phosphate pathway in Mariniplasma anaerobium Mahy22

Genome GCF_016865445.1 (Mycoplasmota); 6 of 8 orthologous groups present.

- Zwf, Glucose-6-phosphate dehydrogenase (COG0364; EC 1.1.1.49): MPAN_RS06070 (WP_176238872.1, 454 aa)
- Pgl, 6-phosphogluconolactonase (COG0363; EC 3.1.1.31): MPAN_RS08645 (WP_176239456.1, 240 aa)
- Gnd, 6-phosphogluconate dehydrogenase (COG0362; EC 1.1.1.44): MPAN_RS07795 (WP_176239284.1, 484 aa)
- Rpe, Ribulose-5-phosphate 3-epimerase (COG0036; EC 5.1.3.1): MPAN_RS06610 (WP_176238776.1, 209 aa)
- RpiB, Ribose 5-phosphate isomerase B (COG0698; EC 5.3.1.6): MPAN_RS01735 (WP_176239648.1, 148 aa)
- TktA, Transketolase (COG0021; EC 2.2.1.1): MPAN_RS01025 (WP_231756791.1, 647 aa)
Not found in this genome: RpiA (COG0120), TalB (COG0176)
